Organism: Shewanella fodinae. Proteins placed by automatic annotation (unreviewed entries).

Sub-pathway: L-glutamate 5-semialdehyde from L-glutamate
Step 1 of 2: glutamate 5-kinase (EC 2.7.2.11). Genes: proB (EDC91_12065, A0A4R2FIM1), proB (EDC91_101124, A0A4V2RT64)
  L-glutamate + ATP = L-glutamyl 5-phosphate + ADP [RHEA:14877]
Step 2 of 2: glutamate-5-semialdehyde dehydrogenase (EC 1.2.1.41). Genes: proA (EDC91_12064, A0A4R2F664), proA (EDC91_101125, A0A4R2FID4)
  L-glutamate 5-semialdehyde + phosphate + NADP(+) = L-glutamyl 5-phosphate + NADPH + H(+) [RHEA:19541]

Sub-pathway: L-proline from L-glutamate 5-semialdehyde
Step 1 of 1: pyrroline-5-carboxylate reductase (EC 1.5.1.2). Genes: proC (EDC91_11813, A0A4R2FD59)
  L-proline + NADP(+) = (S)-1-pyrroline-5-carboxylate + NADPH + 2 H(+) [RHEA:14109]
  L-proline + NAD(+) = (S)-1-pyrroline-5-carboxylate + NADH + 2 H(+) [RHEA:14105]

Pathway: L-proline biosynthesis (amino-acid biosynthesis) in Shewanella fodinae.
